Organism: Rattus rattus
Source: Rat Genome Database Pathway Ontology annotations
Evidence codes: ISO sequence orthology

Genes annotated directly: ISO from SMPDB (52):
Abcc8, Abcc9, Adrb1, Agtr1, Atp1a1, Atp1a3, Atp1b1, Atp1b2, Atp1b3, Atp1b4, Atp2a2, Cacna1c, Cacna1g, Cacna1h, Cacna2d2, Cacnb1, Chrm2, Dlg1, Fxyd2, Hcn4, Itpr1, Kcna5, Kcnd3, Kcne1, Kcne2,
Kcnh2, Kcnip2, Kcnj11, Kcnj2, Kcnj3, Kcnj5, Kcnj8, Kcnk1, Mylk, Plcb1, Pln, Prkaca, Prkar1a, Ryr2, Scn5a, Slc8a1, Snta1, Sntb1, Sntb2, Tnnc1, Tnnc2, Tnni2, Tnni3, Tnnt1, Tnnt3,
Tpm1, Tpm2

Pathway: penbutolol pharmacodynamics pathway
The pathway of penbutolol-target interaction and of the biochemical or physiological responses to drug. The drug is non-selective blocker of adrenergic receptor beta. Genetic variations can cause differences in the response of the organism to the drug.
Identifier: PW:0002239
Parent terms: is a penbutolol drug pathway
